Organism: Pseudomonas aeruginosa
Category: Metabolite Pathway / Metabolic
Propagated by homology from SMP0000813

Description
In the ornithine biosynthesis pathway of E. coli, L-glutamate is acetylated to N-acetylglutamate by the enzyme N-acetylglutamate synthase, encoded by the argA gene. The acetyl donor for this reaction is acetyl-CoA. N-acetylglutamic acid is then phosphorylated via an ATP driven acetylglutamate kinase which yields a N-acetyl-L-glutamyl 5-phosphate. The product undergoes a NADPH dependent reduction resulting in N-acetyl-L-glutamate 5-semialdehyde which then reacts with L-glutamic acid through a acetylornithine aminotransferase / N-succinyldiaminopimelate aminotransferase to produce a N-acetylornithine. Deacetylated through an acetylornithine deacetylase, N-acetylornithine finally yields an ornithine. Ornithine interacts with hydrogen ion through an ornithine decarboxylase resulting in a carbon dioxide release and a putrescine. Putrescine can be metabolized by reaction with either l-glutamic acid or oxoglutaric acid. If putrescine reacts with L-glutamic acid, it reacts through an ATP mediated gamma-glutamylputrescine producing a hydrogen ion, ADP, phosphate and gamma-glutamyl-L-putrescine. This compound is reduced by interacting with oxygen, water and a gamma-glutamylputrescine oxidoreductase resulting in ammonium, hydrogen peroxide and 4-gamma-glutamylamino butanal. The previous product is then dehydrogenated through a NADP mediated reaction lead by gamma-glutamyl-gamma-aminobutaryaldehyde dehydrogenase resulting in hydrogen ion, NADPH and 4-glutamylamino butanoate. In turn, the latter compound reacts with water through a gamma-glutamyl-gamma-aminobutyrate hydrolase resulting in L-glutamic acid and Gamma aminobutyric acid. On the other hand, if putrescine reacts with oxoglutaric acid through a putrescine aminotransferase, it results in L-glutamic acid, and a 4-aminobutyraldehyde. 4-aminobutyraldehyde reacts with water through a NAD dependent gamma aminobutyraldehyde dehydrogenase resulting in hydrogen ion, NADH and gamma-aminobutyric acid. Gamma Aaminobutyric acid reacts with oxoglutaric acid through 4-aminobutyrate aminotransferase resulting in L-glutamic acid and succinic acid semialdehyde. Succinic acid semialdehyde in turn can react with with either NADP or NAD to result in the production of succinic acid through succinate-semialdehyde dehydrogenase or aldehyde dehydrogenase-like protein yneI respectively. Succinic acid can then be integrated in the TCA cycle.

Reactions and transport
1. Hydrogen Ion + N-Acetyl-L-glutamyl 5-phosphate + NADPH => N-Acetyl-L-glutamate 5-semialdehyde + NADP + Phosphate; catalysed by N-acetyl-gamma-glutamyl-phosphate reductase (argC); EC 1.2.1.38
2. N-Acetyl-L-glutamate 5-semialdehyde + L-Glutamic acid => Oxoglutaric acid + N-Acetylornithine; catalysed by acetylornithine aminotransferase / N-succinyldiaminopimelate aminotransferase; EC 2.6.1.11; in Cytosol
3. Water + N-Acetylornithine => Ornithine + Acetic acid; catalysed by acetylornithine deacetylase
4. Hydrogen Ion + Ornithine => Carbon dioxide + Putrescine; catalysed by ornithine decarboxylase; EC 4.1.1.17; in Cytosol
5. Oxoglutaric acid + Putrescine => 4-Aminobutyraldehyde + L-Glutamic acid; EC 2.6.1.82
6. L-Glutamic acid + Putrescine + Adenosine triphosphate => Adenosine diphosphate + γ-glutamyl-L-putrescine + Hydrogen Ion + Phosphate; catalysed by GLUTAMINE-PUTRESCINE LIGASE; EC 6.3.1.11
7. γ-glutamyl-L-putrescine + Water + Oxygen => Hydrogen peroxide + Ammonium + 4-(γ-glutamylamino)butanal; EC 1.4.3.-
8. Water + NADP + 4-(γ-glutamylamino)butanal => 2 Hydrogen Ion + 4-(Glutamylamino) butanoate + NADPH; catalysed by NAD/NADP-dependent betaine aldehyde dehydrogenase (betB); EC 1.2.1.5
9. Water + 4-(Glutamylamino) butanoate => L-Glutamic acid + γ-Aminobutyric acid; catalysed by γ-glutamyl-γ-aminobutyrate hydrolase; EC 3.5.1.94
10. L-Glutamic acid + Acetyl-CoA => Coenzyme A + Hydrogen Ion + N-Acetyl-L-glutamic acid; catalysed by N-acetylglutamate synthase
11. N-Acetyl-L-glutamic acid + Adenosine triphosphate => Adenosine diphosphate + N-Acetyl-L-glutamyl 5-phosphate; catalysed by acetylglutamate kinase (argB); EC 2.7.2.8
12. Oxoglutaric acid + γ-Aminobutyric acid => L-Glutamic acid + Succinic acid semialdehyde; catalysed by 4-aminobutyrate aminotransferase; EC 2.6.1.19; in Cytosol
13. Water + NADP + Succinic acid semialdehyde => Succinic acid + 2 Hydrogen Ion + NADPH; catalysed by succinate-semialdehyde dehydrogenase (NADP+) (betB); EC 1.2.1.79
14. NAD + Succinic acid semialdehyde + Water => 2 Hydrogen Ion + Succinic acid + NADH; catalysed by NAD+-dependent succinate semialdehyde dehydrogenase (betB); EC 1.2.1.16; in Cytosol
15. NAD + 4-Aminobutyraldehyde + Water => Hydrogen Ion + γ-Aminobutyric acid + NADH; catalysed by γ-aminobutyraldehyde dehydrogenase (betB); EC 1.2.1.19; in Cytosol

Linked pathways
Glycolysis and Pyruvate Dehydrogenase (SMP0000807) via Acetyl-CoA; TCA Cycle (SMP0000802) via Succinic acid

Proteins
NAD/NADP-dependent betaine aldehyde dehydrogenase (betB, B7V5R4); NAD/NADP-dependent betaine aldehyde dehydrogenase (betB, Q02DY9); N-acetyl-gamma-glutamyl-phosphate reductase (argC, A6UZG3); Acetylglutamate kinase (argB, B7V5L4)

Metabolites
4-(Glutamylamino) butanoate; 4-(γ-glutamylamino)butanal; 4-Aminobutyraldehyde; Acetic acid; Acetyl-CoA; Adenosine diphosphate; Adenosine triphosphate; Ammonium; Carbon dioxide; Coenzyme A; Hydrogen Ion; Hydrogen peroxide; L-Glutamic acid; N-Acetyl-L-glutamate 5-semialdehyde; N-Acetyl-L-glutamic acid; N-Acetyl-L-glutamyl 5-phosphate; N-Acetylornithine; NAD; NADH; NADP; NADPH; Ornithine; Oxoglutaric acid; Oxygen; Phosphate; Putrescine; Succinic acid; Succinic acid semialdehyde; Water; γ-Aminobutyric acid; γ-glutamyl-L-putrescine

References
PMID 19047519, PMID 10984043, PMID 9393691, PMID 9286980, PMID 17388807, PMID 28767643, PMID 17038190

Pathway: Ornithine Metabolism (SMP0121275, PW122583)